Carbon fixation in photosynthetic organisms in Thioalkalivibrio sp. (strain K90mix)
Subsystem of Path2Models BMID000000141553, a genome-scale metabolic model of Thioalkalivibrio sp. (strain K90mix). It holds 23 reactions and 37 genes.
The model assigns no subsystems; reactions are grouped by the KEGG pathway of their KEGG reaction, so a group may be only a fragment of its pathway. Arrows are two-way because the pipeline did not curate directions.

1. D-fructose-1,6-bisphosphate D-glyceraldehyde-3-phosphate-lyase (glycerone-phosphate-forming), EC 4.1.2.13
   D-fructofuranose 1,6-bisphosphate(4-) ⇌ D-glyceraldehyde 3-phosphate + glycerone phosphate  (intracellular)
   Genes: TK90_1149 or TK90_2386 or MetaCyc_GH8D_1181_MONOMER or MetaCyc_GH8D_2439_MONOMER

2. D-glyceraldehyde-3-phosphate:NAD+ oxidoreductase (phosphorylating), EC 1.2.1.12, 1.2.1.13, 1.2.1.59
   H(+) + NADH(2-) + 3-phosphonato-D-glyceroyl phosphate(4-) ⇌ D-glyceraldehyde 3-phosphate + NAD(+) + phosphate  (intracellular)
   Genes: TK90_1347 or TK90_2389 or MetaCyc_GH8D_1384_MONOMER or MetaCyc_GH8D_2442_MONOMER

3. D-glyceraldehyde-3-phosphate aldose-ketose-isomerase, EC 5.3.1.1
   glycerone phosphate ⇌ D-glyceraldehyde 3-phosphate  (intracellular)
   Genes: TK90_0706 or MetaCyc_GH8D_727_MONOMER

4. Sedoheptulose-7-phosphate:D-glyceraldehyde-3-phosphate glycolaldehyde transferase, EC 2.2.1.1
   sedoheptulose 7-phosphate(2-) + D-glyceraldehyde 3-phosphate ⇌ D-xylulose 5-phosphate(2-) + D-ribose 5-phosphate  (intracellular)
   Genes: TK90_2390 or MetaCyc_GH8D_2443_MONOMER

5. D-ribose-5-phosphate aldose-ketose-isomerase, EC 5.3.1.20, 5.3.1.6
   D-ribulose 5-phosphate(2-) ⇌ D-ribose 5-phosphate  (intracellular)
   Genes: TK90_0548 or MetaCyc_GH8D_560_MONOMER

6. D-Ribulose-5-phosphate 3-epimerase, EC 5.1.3.1
   D-xylulose 5-phosphate(2-) ⇌ D-ribulose 5-phosphate(2-)  (intracellular)
   Genes: TK90_2364 or MetaCyc_GH8D_2417_MONOMER

7. ATP:D-ribulose-5-phosphate 1-phosphotransferase, EC 2.7.1.19
   H(+) + D-ribulose 1,5-bisphosphate(4-) + ADP ⇌ D-ribulose 5-phosphate(2-) + ATP  (intracellular)
   Genes: TK90_2566 or MetaCyc_GH8D_2622_MONOMER

8. D-Fructose 6-phosphate:D-glyceraldehyde-3-phosphate glycolaldehyde transferase, EC 2.2.1.1
   D-xylulose 5-phosphate(2-) + D-erythrose 4-phosphate(2-) ⇌ D-glyceraldehyde 3-phosphate + beta-D-fructofuranose 6-phosphate(2-)  (intracellular)
   Genes: TK90_2390 or MetaCyc_GH8D_2443_MONOMER

9. D-glyceraldehyde-3-phosphate:NADP+ oxidoreductase (phosphorylating), EC 1.2.1.13, 1.2.1.59
   H(+) + 3-phosphonato-D-glyceroyl phosphate(4-) + NADPH ⇌ NADP(+) + D-glyceraldehyde 3-phosphate + phosphate  (intracellular)
   Genes: TK90_1347 or TK90_2389 or MetaCyc_GH8D_2442_MONOMER

10. (S)-Malate:NADP+ oxidoreductase(oxaloacetate-decarboxylating), EC 1.1.1.38, 1.1.1.39, 1.1.1.40, 4.1.1.3
   CO(2) + pyruvate + NADPH ⇌ NADP(+) + (S)-malate  (intracellular)
   Genes: TK90_2378 or MetaCyc_GH8D_2431_MONOMER

11. (S)-malate:NAD+ oxidoreductase, EC 1.1.1.299, 1.1.1.37, 1.1.1.38
   H(+) + NADH(2-) + oxaloacetate ⇌ NAD(+) + (S)-malate  (intracellular)
   Genes: TK90_2377 or MetaCyc_GH8D_2430_MONOMER

12. (S)-malate:NAD+ oxidoreductase (decarboxylating), EC 1.1.1.38, 1.1.1.39, 1.1.1.40, 4.1.1.3
   NAD(+) + (S)-malate ⇌ NADH(2-) + CO(2) + pyruvate  (intracellular)
   Genes: TK90_2378 or MetaCyc_GH8D_2431_MONOMER

13. phosphate:oxaloacetate carboxy-lyase (adding phosphate;phosphoenolpyruvate-forming), EC 4.1.1.31
   H(+) + oxaloacetate + phosphate ⇌ CO(2) + H2O + phosphoenolpyruvate  (intracellular)
   Genes: TK90_2121

14. 3-phospho-D-glycerate carboxy-lyase (dimerizing; D-ribulose-1,5-bisphosphate-forming), EC 4.1.1.39
   2 H(+) + 2 3-phospho-D-glycerate ⇌ D-ribulose 1,5-bisphosphate(4-) + CO(2) + H2O  (intracellular)
   Genes: TK90_0858 or TK90_0859 or MetaCyc_GH8D_884_MONOMER or MetaCyc_GH8D_885_MONOMER

15. ATP:oxaloacetate carboxy-lyase (transphosphorylating;phosphoenolpyruvate-forming), EC 4.1.1.49
   CO(2) + ADP + phosphoenolpyruvate ⇌ ATP + oxaloacetate  (intracellular)
   Genes: TK90_2121

16. L-Aspartate:2-oxoglutarate aminotransferase, EC 2.6.1.1
   oxaloacetate + L-glutamate ⇌ 2-oxoglutarate + L-aspartate(1-)  (intracellular)
   Genes: TK90_1241 or MetaCyc_GH8D_1276_MONOMER

17. L-Alanine:2-oxoglutarate aminotransferase, EC 2.6.1.2
   pyruvate + L-glutamate ⇌ 2-oxoglutarate + L-alanine zwitterion  (intracellular)
   Genes: TK90_1895 or TK90_1241

18. (S)-malate:NADP+ oxidoreductase, EC 1.1.1.299, 1.1.1.82
   H(+) + oxaloacetate + NADPH ⇌ NADP(+) + (S)-malate  (intracellular)
   Genes: TK90_2377

19. ATP:pyruvate,phosphate phosphotransferase, EC 2.7.9.1
   pyruvate + ATP + phosphate ⇌ H(+) + diphosphate(3-) + AMP + phosphoenolpyruvate  (intracellular)
   Genes: MetaCyc_GH8D_2853_MONOMER

20. D-Fructose-1,6-bisphosphate 1-phosphohydrolase, EC 3.1.3.11
   H2O + D-fructofuranose 1,6-bisphosphate(4-) ⇌ beta-D-fructofuranose 6-phosphate(2-) + phosphate  (intracellular)
   Genes: TK90_0084 or TK90_0054 or TK90_0085 or MetaCyc_GH8D_84_MONOMER

21. Sedoheptulose 1,7-bisphosphate D-glyceraldehyde-3-phosphate-lyase, EC 4.1.2.-, 4.1.2.13
   D-erythrose 4-phosphate(2-) + glycerone phosphate ⇌ sedoheptulose 1,7-bisphosphate(4-)  (intracellular)
   Genes: TK90_1149 or TK90_2386 or MetaCyc_GH8D_2439_MONOMER

22. Sedoheptulose 1,7-bisphosphate 1-phosphohydrolase, EC 3.1.3.11, 3.1.3.37
   sedoheptulose 7-phosphate(2-) + phosphate ⇌ sedoheptulose 1,7-bisphosphate(4-) + H2O  (intracellular)
   Genes: MetaCyc_GH8D_84_MONOMER

23. ATP:3-phospho-D-glycerate 1-phosphotransferase, EC 2.7.2.3
   3-phosphonato-D-glyceroyl phosphate(4-) + ADP ⇌ 3-phospho-D-glycerate + ATP  (intracellular)
   Genes: TK90_2388 or MetaCyc_GH8D_2441_MONOMER